One subsystem of Minicystis-rosea (paromita98/RECONSTRUCTION-OF-GENOME-SCALE-METABOLIC-MODEL), a genome-scale metabolic model of Minicystis rosea: 5 reactions and 5 genes.

1. cyclohexanol:NAD+ oxidoreductase, EC 1.1.1.90
   H+ + NADH + Cyclohexanone <=> NAD + Hexalin  (cytosol)
   Genes: NZ_CP016211_1_13302385_13303479
   KEGG R02229; MetaNetX MNXR107392

2. Cyclohexanone,NADPH:oxygen oxidoreductase (6-hydroxylating 1,2-lactonizing), EC 1.14.13.22
   H+ + O2 + NADPH + Cyclohexanone => H2O + NADP + 2-Oxepanone  (cytosol)
   Genes: NZ_CP016211_1_9540202_9541812
   KEGG R02231; MetaNetX MNXR107393

3. 6-Hydroxyhexanoate:NAD oxidoreductase, EC 1.1.1.258
   NAD + 6-Hydroxyhexanoate <=> H+ + NADH + 6-Oxohexanoate  (cytosol)
   KEGG R05283; MetaNetX MNXR109454

4. 6-Oxohexanoate:NADP oxidoreductase, EC 1.2.1.4
   H2O + NADP + 6-Oxohexanoate <=> 2 H+ + NADPH + Adipate  (cytosol)
   Genes: NZ_CP016211_1_13020387_13018873 or NZ_CP016211_1_14442872_14441367 or NZ_CP016211_1_6728941_6727532
   KEGG R05099; MetaNetX MNXR109317

5. rxn04472, EC 1.14.13.22
   H+ + O2 + NADPH + 2-Hydroxycyclohexan-1-one => H2O + NADP + 1-Oxa-2-oxo-3-hydroxycycloheptane  (cytosol)
   Genes: NZ_CP016211_1_9540202_9541812
   KEGG R06622; MetaNetX MNXR110400

Subsystem: cyclohexanol degradation